Pentose and glucuronate interconversion in Spelaeicoccus albus

Class: Carbohydrate metabolism. Proteins placed by automatic annotation (unreviewed entries).

Member: glucuronate isomerase (EC 5.3.1.12). Genes: BJY26_000979 (A0A7Z0ABM3)
  D-glucuronate = D-fructuronate [RHEA:13049]
